# External stimuli response > light > UV-A/blue light > cryptochrome-mediated photoperception

Organism: Digitaria exilis
Source: MapMan bin assignment (PLAZA 5.0)

External stimuli response > light > UV-A/blue light > cryptochrome-mediated photoperception > cryptochrome photoreceptor (CRY) (5):
Dexi1A01G0017980 Dexi1B01G0016800 Dexi4B01G0019310 Dexi7A01G0008330 Dexi7B01G0009170

External stimuli response > light > UV-A/blue light > cryptochrome-mediated photoperception > transcriptional regulator (CIB) (23):
Dexi1A01G0024660, Dexi1B01G0023560, Dexi2A01G0006200, Dexi2A01G0020450, Dexi2A01G0022330, Dexi2A01G0022860, Dexi2B01G0005730, Dexi2B01G0019290, Dexi2B01G0020790, Dexi2B01G0021460, Dexi4B01G0017210, Dexi5A01G0036580, Dexi5B01G0036450, Dexi6A01G0015820, Dexi6A01G0018970, Dexi6A01G0019660, Dexi6B01G0015380, Dexi6B01G0017900, Dexi6B01G0018690, Dexi9A01G0010290, Dexi9A01G0042260, Dexi9B01G0009890, Dexi9B01G0041410

External stimuli response > light > UV-A/blue light > cryptochrome-mediated photoperception > cryptochrome-signalling inhibitor (BIC) (1):
Dexi1B01G0014800

Identifier: 26.1.2.1
Parent bin: External stimuli response > light > UV-A/blue light
Child terms with annotated genes: External stimuli response > light > UV-A/blue light > cryptochrome-mediated photoperception > cryptochrome photoreceptor (CRY) (5); External stimuli response > light > UV-A/blue light > cryptochrome-mediated photoperception > transcriptional regulator (CIB) (23); External stimuli response > light > UV-A/blue light > cryptochrome-mediated photoperception > cryptochrome-signalling inhibitor (BIC) (1)
